# Vancomycin resistance - Edwardsiella sp. LADL05-105
KEGG pathway edl01502
Organism: Edwardsiella sp. LADL05-105 (Prokaryotes > Bacteria > Enterobacteria > Edwardsiella)
Projected from a reference pathway through KEGG orthologs, so not all of it need apply to this organism.
Class: Human Diseases > Drug resistance: antimicrobial

Vancomycin (VCM) is a glycopeptide antibiotic agent that inhibits the synthesis of peptidolgycan in the production of bacterial cell walls. It is active in most Gram-positive bacteria and acts by binding to the D-Ala-D-Ala C-terminus of pentapeptide, thus blocking the addition of subunits to the peptidoglycan backbone. The resistance to VCM was first described among enterococci in the late 1980s in Europe. Subsequently, vancomycin-resistant enteococci (VRE) have been observed in many countries. The genes encoding resistance are carried on plasmids that can tranfer themselves from cell to cell and on tranponsons that can jump from plamids to the chromosome. Up to now, at least six resistance operon types are characterized, namely VanA, VanB, VanC, VanD, VanE and VanG. The VanA and VanB operons are detected on plasmids or in the chromosome, whereas the rest are found in the chromosome. In addition, Streptomyces, which is non-pathogenic, non-glycopeptide-producing actinomycete, also shows high-level resistance to VCM. In Streptomyces, novel genes (vanK and vanJ) are characterized with no counterparts found in the resistance clusters of pathogenic bacteria. The expression of vancomycin resistance pathway is induced by the VanS-VanR two component system, and D-Ala-D-Lac or D-Ala-D-Ser dipsipeptides are formed in place of D-Ala-D-Ala dipeptide. Thus, VCM cannot bind to pentadepsipeptide[D-Lac] or pentadepsipeptide[D-Ser]. The D-Ala-D-Lac variation shows high levels of resistance to VCM, especially in VanA type, wheras the D-Ala-D-Ser variation shows low levels of resistance. The modified pepidoglycan can interact with cross-linking enzymes (PBPs), thus cell wall is successfully formed.

## Genes
mraY (AAZ33_03005): phospho-N-acetylmuramoyl-pentapeptide-transferase [K01000; EC 2.7.8.13]
alr (AAZ33_01095): alanine racemase [K01775; EC 5.1.1.1]
AAZ33_03030: D-alanine--D-alanine ligase [K01921; EC 6.3.2.4]
ddlA (AAZ33_17560): D-alanine--D-alanine ligase [K01921; EC 6.3.2.4]
murF (AAZ33_03000): UDP-N-acetylmuramoyl-tripeptide--D-alanyl-D-alanine ligase [K01929; EC 6.3.2.10]
murG (AAZ33_03020): undecaprenyldiphospho-muramoylpentapeptide beta-N-acetylglucosaminyltransferase [K02563; EC 2.4.1.227]
